S phase

Organism: Citrus sinensis
Source: Plant Reactome R-CSI-9675781; GO: mitotic S phase (GO:0000084)

Inferred computationally, by protein orthology, from the curated rice pathway; names of forms and residue numbers follow that pathway's proteins.

Parent pathway: Mitosis
Child pathways:
- Synthesis of DNA

Genes (sub-pathways included) (32): orange1.1g000430m, orange1.1g001780m, orange1.1g003281m, orange1.1g003637m, orange1.1g003867m, orange1.1g003873m, orange1.1g004502m, orange1.1g013632m, orange1.1g014926m, orange1.1g016711m, orange1.1g016800m, orange1.1g017844m, orange1.1g017876m, orange1.1g017884m, orange1.1g017910m, orange1.1g018543m, orange1.1g019145m, orange1.1g019386m, orange1.1g020008m, orange1.1g020071m, orange1.1g021529m, orange1.1g021660m, orange1.1g021937m, orange1.1g021959m, orange1.1g022641m, orange1.1g024527m, orange1.1g025021m, orange1.1g025758m, orange1.1g025762m, orange1.1g033976m, orange1.1g040742m, orange1.1g042716m